Fatty acid biosynthesis - Anser cygnoides (swan goose)
KEGG pathway acyg00061
Organism: Anser cygnoides (swan goose) (Eukaryotes > Animals > Birds > Anseriformes)
The steps and any description are KEGG's general ones. This genome's genes are matched to them by orthology.
Class: Metabolism > Lipid metabolism

## Fatty acid biosynthesis, elongation (module M00083, complete in this genome)
1. Acetyl-[acyl-carrier protein] + Malonyl-[acyl-carrier protein] => Acetoacetyl-[acp]. Acetyl-[acyl-carrier protein] + Malonyl-[acyl-carrier protein] <=> Acetoacetyl-[acp] + CO2 + Acyl-carrier protein (R04355, EC 2.3.1.179, 2.3.1.85). Catalysed by fatty acid synthase, animal type: FASN (106046771); 3-oxoacyl-[acyl-carrier-protein] synthase II: OXSM (106030295).
2. Acetoacetyl-[acp] <=> (3R)-3-Hydroxybutanoyl-[acyl-carrier protein]. (3R)-3-Hydroxybutanoyl-[acyl-carrier protein] + NADP+ <=> Acetoacetyl-[acp] + NADPH + H+ (R04533, EC 2.3.1.85, 1.1.1.-). Catalysed by fatty acid synthase, animal type: FASN; carbonyl reductase 4 / 3-oxoacyl-[acyl-carrier protein] reductase beta subunit: CBR4 (106032341).
3. (3R)-3-Hydroxybutanoyl-[acyl-carrier protein] <=> But-2-enoyl-[acyl-carrier protein]. (3R)-3-Hydroxybutanoyl-[acyl-carrier protein] <=> But-2-enoyl-[acyl-carrier protein] + H2O (R04428, EC 2.3.1.85, 4.2.1.-). Catalysed by fatty acid synthase, animal type: FASN; 3-hydroxyacyl-thioester dehydratase, animal type: HTD2 (125183771).
4. But-2-enoyl-[acyl-carrier protein] <=> Butyryl-[acp]. Butyryl-[acp] + NADP+ <=> But-2-enoyl-[acyl-carrier protein] + NADPH + H+ (R04430, EC 2.3.1.85, 1.3.1.-). Catalysed by fatty acid synthase, animal type: FASN; mitochondrial enoyl-[acyl-carrier protein] reductase / trans-2-enoyl-CoA reductase: MECR (106045154).
5. Butyryl-[acp] + Malonyl-[acyl-carrier protein] => 3-Oxohexanoyl-[acp]. Butyryl-[acp] + Malonyl-[acyl-carrier protein] <=> 3-Oxohexanoyl-[acp] + CO2 + Acyl-carrier protein (R04952, EC 2.3.1.179, 2.3.1.85). Catalysed by fatty acid synthase, animal type: FASN; 3-oxoacyl-[acyl-carrier-protein] synthase II: OXSM.
6. 3-Oxohexanoyl-[acp] <=> (3R)-3-Hydroxyhexanoyl-[acyl-carrier protein]. (3R)-3-Hydroxyhexanoyl-[acyl-carrier protein] + NADP+ <=> 3-Oxohexanoyl-[acp] + NADPH + H+ (R04953, EC 2.3.1.85, 1.1.1.-). Catalysed by fatty acid synthase, animal type: FASN; carbonyl reductase 4 / 3-oxoacyl-[acyl-carrier protein] reductase beta subunit: CBR4.
7. (3R)-3-Hydroxyhexanoyl-[acyl-carrier protein] <=> trans-Hex-2-enoyl-[acp]. (3R)-3-Hydroxyhexanoyl-[acyl-carrier protein] <=> trans-Hex-2-enoyl-[acp] + H2O (R04954, EC 2.3.1.85, 4.2.1.-). Catalysed by fatty acid synthase, animal type: FASN; 3-hydroxyacyl-thioester dehydratase, animal type: HTD2.
8. trans-Hex-2-enoyl-[acp] <=> Hexanoyl-[acp]. Hexanoyl-[acp] + NADP+ <=> trans-Hex-2-enoyl-[acp] + NADPH + H+ (R04956, EC 2.3.1.85, 1.3.1.-). Catalysed by fatty acid synthase, animal type: FASN; mitochondrial enoyl-[acyl-carrier protein] reductase / trans-2-enoyl-CoA reductase: MECR.
9. Hexanoyl-[acp] + Malonyl-[acyl-carrier protein] => 3-Oxooctanoyl-[acp]. Hexanoyl-[acp] + Malonyl-[acyl-carrier protein] <=> 3-Oxooctanoyl-[acp] + CO2 + Acyl-carrier protein (R04957, EC 2.3.1.179, 2.3.1.85). Catalysed by fatty acid synthase, animal type: FASN; 3-oxoacyl-[acyl-carrier-protein] synthase II: OXSM.
10. 3-Oxooctanoyl-[acp] <=> (3R)-3-Hydroxyoctanoyl-[acyl-carrier protein]. (3R)-3-Hydroxyoctanoyl-[acyl-carrier protein] + NADP+ <=> 3-Oxooctanoyl-[acp] + NADPH + H+ (R04536, EC 2.3.1.85, 1.1.1.-). Catalysed by fatty acid synthase, animal type: FASN; carbonyl reductase 4 / 3-oxoacyl-[acyl-carrier protein] reductase beta subunit: CBR4.
11. (3R)-3-Hydroxyoctanoyl-[acyl-carrier protein] <=> trans-Oct-2-enoyl-[acp]. (3R)-3-Hydroxyoctanoyl-[acyl-carrier protein] <=> trans-Oct-2-enoyl-[acp] + H2O (R04537, EC 2.3.1.85, 4.2.1.-). Catalysed by fatty acid synthase, animal type: FASN; 3-hydroxyacyl-thioester dehydratase, animal type: HTD2.
12. trans-Oct-2-enoyl-[acp] <=> Octanoyl-[acp]. Octanoyl-[acp] + NADP+ <=> trans-Oct-2-enoyl-[acp] + NADPH + H+ (R04959, EC 2.3.1.85, 1.3.1.-). Catalysed by fatty acid synthase, animal type: FASN; mitochondrial enoyl-[acyl-carrier protein] reductase / trans-2-enoyl-CoA reductase: MECR.
13. Octanoyl-[acp] + Malonyl-[acyl-carrier protein] => 3-Oxodecanoyl-[acp]. Octanoyl-[acp] + Malonyl-[acyl-carrier protein] <=> 3-Oxodecanoyl-[acp] + CO2 + Acyl-carrier protein (R04960, EC 2.3.1.179, 2.3.1.85). Catalysed by fatty acid synthase, animal type: FASN; 3-oxoacyl-[acyl-carrier-protein] synthase II: OXSM.
14. 3-Oxodecanoyl-[acp] <=> (3R)-3-Hydroxydecanoyl-[acyl-carrier protein]. (3R)-3-Hydroxydecanoyl-[acyl-carrier protein] + NADP+ <=> 3-Oxodecanoyl-[acp] + NADPH (R04534, EC 2.3.1.85, 1.1.1.-). Catalysed by fatty acid synthase, animal type: FASN; carbonyl reductase 4 / 3-oxoacyl-[acyl-carrier protein] reductase beta subunit: CBR4.
15. (3R)-3-Hydroxydecanoyl-[acyl-carrier protein] <=> trans-Dec-2-enoyl-[acp]. (3R)-3-Hydroxydecanoyl-[acyl-carrier protein] <=> trans-Dec-2-enoyl-[acp] + H2O (R04535, EC 2.3.1.85, 4.2.1.-). Catalysed by fatty acid synthase, animal type: FASN; 3-hydroxyacyl-thioester dehydratase, animal type: HTD2.
16. trans-Dec-2-enoyl-[acp] <=> Decanoyl-[acp]. Decanoyl-[acp] + NADP+ <=> trans-Dec-2-enoyl-[acp] + NADPH + H+ (R04962, EC 2.3.1.85, 1.3.1.-). Catalysed by fatty acid synthase, animal type: FASN; mitochondrial enoyl-[acyl-carrier protein] reductase / trans-2-enoyl-CoA reductase: MECR.
17. Decanoyl-[acp] + Malonyl-[acyl-carrier protein] => 3-Oxododecanoyl-[acp]. Decanoyl-[acp] + Malonyl-[acyl-carrier protein] <=> 3-Oxododecanoyl-[acp] + CO2 + Acyl-carrier protein (R04963, EC 2.3.1.179, 2.3.1.85). Catalysed by fatty acid synthase, animal type: FASN; 3-oxoacyl-[acyl-carrier-protein] synthase II: OXSM.
18. 3-Oxododecanoyl-[acp] <=> (3R)-3-Hydroxydodecanoyl-[acyl-carrier protein]. (3R)-3-Hydroxydodecanoyl-[acyl-carrier protein] + NADP+ <=> 3-Oxododecanoyl-[acp] + NADPH + H+ (R04964, EC 2.3.1.85, 1.1.1.-). Catalysed by fatty acid synthase, animal type: FASN; carbonyl reductase 4 / 3-oxoacyl-[acyl-carrier protein] reductase beta subunit: CBR4.
19. (3R)-3-Hydroxydodecanoyl-[acyl-carrier protein] <=> trans-Dodec-2-enoyl-[acp]. (3R)-3-Hydroxydodecanoyl-[acyl-carrier protein] <=> trans-Dodec-2-enoyl-[acp] + H2O (R04965, EC 2.3.1.85, 4.2.1.-). Catalysed by fatty acid synthase, animal type: FASN; 3-hydroxyacyl-thioester dehydratase, animal type: HTD2.
20. trans-Dodec-2-enoyl-[acp] <=> Dodecanoyl-[acyl-carrier protein]. Dodecanoyl-[acyl-carrier protein] + NADP+ <=> trans-Dodec-2-enoyl-[acp] + NADPH + H+ (R04725, EC 2.3.1.85, 1.3.1.-). Catalysed by fatty acid synthase, animal type: FASN; mitochondrial enoyl-[acyl-carrier protein] reductase / trans-2-enoyl-CoA reductase: MECR.
21. Dodecanoyl-[acyl-carrier protein] + Malonyl-[acyl-carrier protein] => 3-Oxotetradecanoyl-[acp]. Dodecanoyl-[acyl-carrier protein] + Malonyl-[acyl-carrier protein] <=> 3-Oxotetradecanoyl-[acp] + CO2 + Acyl-carrier protein (R04726, EC 2.3.1.179, 2.3.1.85). Catalysed by fatty acid synthase, animal type: FASN; 3-oxoacyl-[acyl-carrier-protein] synthase II: OXSM.
22. 3-Oxotetradecanoyl-[acp] <=> (3R)-3-Hydroxytetradecanoyl-[acyl-carrier protein]. (3R)-3-Hydroxytetradecanoyl-[acyl-carrier protein] + NADP+ <=> 3-Oxotetradecanoyl-[acp] + NADPH + H+ (R04566, EC 2.3.1.85, 1.1.1.-). Catalysed by fatty acid synthase, animal type: FASN; carbonyl reductase 4 / 3-oxoacyl-[acyl-carrier protein] reductase beta subunit: CBR4.
23. (3R)-3-Hydroxytetradecanoyl-[acyl-carrier protein] <=> trans-Tetradec-2-enoyl-[acp]. (3R)-3-Hydroxytetradecanoyl-[acyl-carrier protein] <=> trans-Tetradec-2-enoyl-[acp] + H2O (R04568, EC 2.3.1.85, 4.2.1.-). Catalysed by fatty acid synthase, animal type: FASN; 3-hydroxyacyl-thioester dehydratase, animal type: HTD2.
24. trans-Tetradec-2-enoyl-[acp] <=> Tetradecanoyl-[acp]. Tetradecanoyl-[acp] + NADP+ <=> trans-Tetradec-2-enoyl-[acp] + NADPH + H+ (R04967, EC 2.3.1.85, 1.3.1.-). Catalysed by fatty acid synthase, animal type: FASN; mitochondrial enoyl-[acyl-carrier protein] reductase / trans-2-enoyl-CoA reductase: MECR.
25. Tetradecanoyl-[acp] + Malonyl-[acyl-carrier protein] => 3-Oxohexadecanoyl-[acp]. Tetradecanoyl-[acp] + Malonyl-[acyl-carrier protein] <=> 3-Oxohexadecanoyl-[acp] + CO2 + Acyl-carrier protein (R04968, EC 2.3.1.179, 2.3.1.85). Catalysed by fatty acid synthase, animal type: FASN; 3-oxoacyl-[acyl-carrier-protein] synthase II: OXSM.
26. 3-Oxohexadecanoyl-[acp] <=> (3R)-3-Hydroxypalmitoyl-[acyl-carrier protein]. (3R)-3-Hydroxypalmitoyl-[acyl-carrier protein] + NADP+ <=> 3-Oxohexadecanoyl-[acp] + NADPH + H+ (R04543, EC 2.3.1.85, 1.1.1.-). Catalysed by fatty acid synthase, animal type: FASN; carbonyl reductase 4 / 3-oxoacyl-[acyl-carrier protein] reductase beta subunit: CBR4.
27. (3R)-3-Hydroxypalmitoyl-[acyl-carrier protein] <=> trans-Hexadec-2-enoyl-[acp]. (3R)-3-Hydroxypalmitoyl-[acyl-carrier protein] <=> trans-Hexadec-2-enoyl-[acp] + H2O (R04544, EC 2.3.1.85, 4.2.1.-). Catalysed by fatty acid synthase, animal type: FASN; 3-hydroxyacyl-thioester dehydratase, animal type: HTD2.
28. trans-Hexadec-2-enoyl-[acp] <=> Hexadecanoyl-[acp]. Hexadecanoyl-[acp] + NADP+ <=> trans-Hexadec-2-enoyl-[acp] + NADPH + H+ (R04970, EC 2.3.1.85, 1.3.1.-). Catalysed by fatty acid synthase, animal type: FASN; mitochondrial enoyl-[acyl-carrier protein] reductase / trans-2-enoyl-CoA reductase: MECR.

## Fatty acid biosynthesis, initiation (module M00082, complete in this genome)
1. Acetyl-CoA <=> Malonyl-CoA. ATP + Acetyl-CoA + HCO3- <=> ADP + Orthophosphate + Malonyl-CoA (R00742, EC 6.4.1.2). Catalysed by acetyl-CoA carboxylase / biotin carboxylase 2: ACACB (106031086); acetyl-CoA carboxylase / biotin carboxylase 1: ACACA (106043774).
2. Malonyl-CoA => Malonyl-[acyl-carrier protein]. Malonyl-CoA + Acyl-carrier protein <=> CoA + Malonyl-[acyl-carrier protein] (R01626, EC 2.3.1.39, 2.3.1.85). Catalysed by [acyl-carrier-protein] S-malonyltransferase: MCAT (106038220); fatty acid synthase, animal type: FASN.
3. From the substrate of step 1: Acetyl-CoA => Acetyl-[acyl-carrier protein]. Acetyl-CoA + Acyl-carrier protein <=> CoA + Acetyl-[acyl-carrier protein] (R01624, EC 2.3.1.85). Catalysed by fatty acid synthase, animal type: FASN.
4. Acetyl-[acyl-carrier protein] + Malonyl-[acyl-carrier protein] => Acetoacetyl-[acp]. Reaction R04355 (FASN, OXSM), as in step 1 of module M00083.

## Further reactions
* Hexadecanoic acid => Palmitoyl-CoA. ATP + Hexadecanoic acid + CoA <=> AMP + Palmitoyl-CoA + Diphosphate (R01280, EC 6.2.1.3). Catalysed by long-chain-fatty-acid---CoA ligase: ACSL5 (106031888), ACSL6 (106032757), ACSL1 (106035209), ACSL3 (106036242), ACSL4 (106038526); long-chain-fatty-acid---CoA ligase: ACSBG1 (106033765), ACSBG2 (106048420).
* Acyl-[acyl-carrier protein] + Malonyl-[acyl-carrier protein] => 3-Oxoacyl-[acyl-carrier protein]. Acyl-[acyl-carrier protein] + Malonyl-[acyl-carrier protein] <=> 3-Oxoacyl-[acyl-carrier protein] + CO2 + Acyl-carrier protein (R02768, EC 2.3.1.179). Catalysed by 3-oxoacyl-[acyl-carrier-protein] synthase II: OXSM.
* 3-Oxoacyl-[acyl-carrier protein] <=> (3R)-3-Hydroxyacyl-[acyl-carrier protein]. (3R)-3-Hydroxyacyl-[acyl-carrier protein] + NADP+ <=> 3-Oxoacyl-[acyl-carrier protein] + NADPH + H+ (R02767, EC 1.1.1.-). Catalysed by carbonyl reductase 4 / 3-oxoacyl-[acyl-carrier protein] reductase beta subunit: CBR4.
* (3R)-3-Hydroxyacyl-[acyl-carrier protein] <=> trans-2,3-Dehydroacyl-[acyl-carrier protein]. (3R)-3-Hydroxyacyl-[acyl-carrier protein] <=> trans-2,3-Dehydroacyl-[acyl-carrier protein] + H2O (R10208, EC 4.2.1.-). Catalysed by 3-hydroxyacyl-thioester dehydratase, animal type: HTD2.
* trans-2,3-Dehydroacyl-[acyl-carrier protein] <=> Acyl-[acyl-carrier protein]. Acyl-[acyl-carrier protein] + NADP+ <=> trans-2,3-Dehydroacyl-[acyl-carrier protein] + NADPH + H+ (R01404, EC 1.3.1.-). Catalysed by fatty acid synthase, animal type: FASN; mitochondrial enoyl-[acyl-carrier protein] reductase / trans-2-enoyl-CoA reductase: MECR.
* Hexadecanoyl-[acp] + Malonyl-[acyl-carrier protein] => 3-Oxostearoyl-[acp]. Hexadecanoyl-[acp] + Malonyl-[acyl-carrier protein] <=> 3-Oxostearoyl-[acp] + Acyl-carrier protein + CO2 (R07762, EC 2.3.1.179). Catalysed by 3-oxoacyl-[acyl-carrier-protein] synthase II: OXSM.
* Octanoyl-[acp] => Octanoic acid. Octanoyl-[acp] + H2O <=> Acyl-carrier protein + Octanoic acid (R08157, EC 3.1.2.21). Catalysed by medium-chain acyl-[acyl-carrier-protein] hydrolase: OLAH (106039692).
* Decanoyl-[acp] => Decanoic acid. Decanoyl-[acp] + H2O <=> Acyl-carrier protein + Decanoic acid (R08158, EC 3.1.2.21). Catalysed by medium-chain acyl-[acyl-carrier-protein] hydrolase: OLAH.
* Dodecanoyl-[acyl-carrier protein] => Dodecanoic acid. Dodecanoyl-[acyl-carrier protein] + H2O <=> Acyl-carrier protein + Dodecanoic acid (R04014, EC 3.1.2.21). Catalysed by medium-chain acyl-[acyl-carrier-protein] hydrolase: OLAH.
* Tetradecanoyl-[acp] => Tetradecanoic acid. Tetradecanoyl-[acp] + H2O <=> Acyl-carrier protein + Tetradecanoic acid (R08159, EC 3.1.2.14). Catalysed by fatty acid synthase, animal type: FASN.
* Hexadecanoyl-[acp] => Hexadecanoic acid. Hexadecanoyl-[acp] + H2O <=> Acyl-carrier protein + Hexadecanoic acid (R01706, EC 2.3.1.85). Catalysed by fatty acid synthase, animal type: FASN.
* Malonyl-CoA + Acetyl-CoA => Long-chain fatty acid. Acetyl-CoA + n Malonyl-CoA + 2n NADPH + 2n H+ <=> Long-chain fatty acid + n CO2 + 2n NADP+ + (n+1) CoA + n H2O (R05188, EC 2.3.1.85). Catalysed by fatty acid synthase, animal type: FASN.
* Long-chain fatty acid => Long-chain acyl-CoA. ATP + Long-chain fatty acid + CoA <=> AMP + Diphosphate + Long-chain acyl-CoA (R00390, EC 6.2.1.3). Catalysed by long-chain-fatty-acid---CoA ligase: ACSL5, ACSL6, ACSL1, ACSL3, ACSL4; long-chain-fatty-acid---CoA ligase: ACSBG1, ACSBG2.
* Malonate => Malonyl-CoA. ATP + Malonate + CoA <=> AMP + Diphosphate + Malonyl-CoA (R12300, EC 6.2.1.76, 6.2.1.-). Catalysed by malonyl-CoA/methylmalonyl-CoA synthetase: ACSF3 (106046510).
* Long-chain acyl-[acyl-carrier protein] => Long-chain fatty acid. Long-chain acyl-[acyl-carrier protein] + H2O <=> Acyl-carrier protein + Long-chain fatty acid (R12329, EC 3.1.2.21). Catalysed by medium-chain acyl-[acyl-carrier-protein] hydrolase: OLAH.

## Modules complete in this genome
* beta-Oxidation, acyl-CoA synthesis (M00086)
* Fatty acid biosynthesis, initiation (M00082)
* Fatty acid biosynthesis, elongation (M00083)
